Non-phosphorylated Entner-Doudoroff pathway in Natribaculum luteum IBRC-M 10912

Genome GCF_023008545.1 (Euryarchaeota); 7 of 11 orthologous groups present.

- Gdh, Glucose 1-dehydrogenase (COG1063; EC 1.1.1.47): MU558_RS14220 (WP_246967362.1, 363 aa), MU558_RS16235 (WP_246968995.1, 336 aa)
  (1) D-glucose + NADP(+) = D-glucono-1,5-lactone + NADPH + H(+). (2) D-glucose + NAD(+) = D-glucono-1,5-lactone + NADH + H(+)
- Gld, Glucose 1-dehydrogenase (COG2303; EC 1.1.5.9): MU558_RS05885 (WP_246972832.1, 530 aa)
  a quinone + D-glucose = D-glucono-1,5-lactone + a quinol
- Gad, Gluconate dehydratase (COG4948; EC 4.2.1.39): MU558_RS01665 (WP_246971403.1, 410 aa), MU558_RS10685 (WP_246966260.1, 346 aa), MU558_RS16465 (WP_246969170.1, 348 aa), MU558_RS19715 (WP_246976186.1, 420 aa), MU558_RS20465 (WP_246976554.1, 406 aa), MU558_RS20470 (WP_246976557.1, 376 aa)
  D-gluconate = 2-dehydro-3-deoxy-D-gluconate + H2O
- CutA, Glyceraldehyde dehydrogenase large chain (COG1529; EC 1.2.99.8): MU558_RS10035 (WP_246966083.1, 814 aa)
  D-glyceraldehyde + A + H2O = (R)-glycerate + AH2 + H(+)
- CutB, Glyceraldehyde dehydrogenase medium chain (COG1319; EC 1.2.99.8): MU558_RS10030 (WP_246966082.1, 296 aa)
  D-glyceraldehyde + A + H2O = (R)-glycerate + AH2 + H(+)
- CutC, Glyceraldehyde dehydrogenase small chain (COG2080; EC 1.2.99.8): MU558_RS10040 (WP_246966085.1, 192 aa)
  D-glyceraldehyde + A + H2O = (R)-glycerate + AH2 + H(+)
- GckA, Glycerate 2-kinase (COG2379; EC 2.7.1.165): MU558_RS01490 (WP_246971349.1, 445 aa)
  (R)-glycerate + ATP = (2R)-2-phosphoglycerate + ADP + H(+)
Not found in this genome: Gnl (COG3386), GntK (COG3265), GntF (COG1070), GarK (COG1929)
